One subsystem of AGORA2 Blautia wexlerae ERR1022425, a genome-scale metabolic model of Blautia wexlerae ERR1022425, version 2.01: 10 reactions and 6 genes.

1. Oxaloacetate synthase, reversible, EC 2.3.3.1, 2.3.3.3, 4.1.3.7
   Citrate + CoA + H+ <-> Acetyl-CoA + H2O + Oxaloacetate  (cytosol)
   Genes: ERR1022425.contigs.RAST.CDS.2398 or ERR1022425.contigs.RAST.CDS.849
   MetaNetX MNXR1298

2. Malate Dehydrogenase, EC 1.1.1.299, 1.1.1.37
   L-malate + NAD+ <-> H+ + NADH + Oxaloacetate  (cytosol)
   Genes: ERR1022425.contigs.RAST.CDS.405
   Rhea 21435; KEGG R00342; MetaNetX MNXR101439

3. phosphoenolpyruvate carboxykinase, EC 4.1.1.49
   ATP + Oxaloacetate <-> ADP + CO2 + Phosphoenolpyruvate  (cytosol)
   Genes: ERR1022425.contigs.RAST.CDS.4134
   MetaNetX MNXR4383

4. succinate dehyrdogenase, EC 1.3.99.1
   FADH2 + Ubiquinone-8 <-> FAD + Ubiquinol-8  (cytosol)
   MetaNetX MNXR84240

5. fumarate reductase, EC 1.3.99.1
   Fumarate + Menaquinol 8 -> Menaquinone 8 + Succinate  (cytosol)
   MetaNetX MNXR26704

6. succinate dehydrogenase, EC 1.3.5.2
   FAD + Succinate <-> FADH2 + Fumarate  (cytosol)
   MetaNetX MNXR82874

7. fumarate reductase, EC 1.3.99.1
   2-Demethylmenaquinol 8 + Fumarate -> 2-Demethylmenaquinone 8 + Succinate  (cytosol)
   MetaNetX MNXR69006

8. succinate dehydrogenase (irreversible), EC 1.3.5.2
   Ubiquinone-8 + Succinate -> Fumarate + Ubiquinol-8  (cytosol)
   MetaNetX MNXR69008

9. fumarate reductase, EC 1.3.99.1
   Fumarate + Ubiquinol-8 -> Ubiquinone-8 + Succinate  (cytosol)

10. Fumarase, EC 4.2.1.2
   Fumarate + H2O <-> L-malate  (cytosol)
   Genes: ERR1022425.contigs.RAST.CDS.3110 or ERR1022425.contigs.RAST.CDS.3111
   Rhea 12463; KEGG R01082; MetaNetX MNXR99705

Genes: ERR1022425.contigs.RAST.CDS.3110, ERR1022425.contigs.RAST.CDS.3111, ERR1022425.contigs.RAST.CDS.405, ERR1022425.contigs.RAST.CDS.2398, ERR1022425.contigs.RAST.CDS.849, ERR1022425.contigs.RAST.CDS.4134

Subsystem: Citric acid cycle